A KEGG organism pathway
Organism: Cololabis saira (Pacific saury) (Eukaryotes > Animals > Fishes > other Teleostei)
Derived from the reference map by orthology, which does not show that the pathway is active here.

Reaction sequence 1:
Step 1: D-Galactose <=> alpha-D-Galactose (R10619, EC 5.1.3.3). Catalysed by aldose 1-epimerase: galm (133463670).
Step 2: alpha-D-Galactose => alpha-D-Galactose 1-phosphate. ATP + alpha-D-Galactose <=> ADP + alpha-D-Galactose 1-phosphate (R01092, EC 2.7.1.6). Catalysed by galactokinase: galk1 (133419755).
Step 3: alpha-D-Galactose 1-phosphate + UDP-glucose <=> UDP-alpha-D-galactose + D-Glucose 1-phosphate. UDP-glucose + alpha-D-Galactose 1-phosphate <=> D-Glucose 1-phosphate + UDP-alpha-D-galactose (R00955, EC 2.7.7.12). Catalysed by UDPglucose--hexose-1-phosphate uridylyltransferase: galt (133455382).
Step 4: UDP-alpha-D-galactose <=> UDP-glucose. UDP-glucose <=> UDP-alpha-D-galactose (R00291, EC 5.1.3.2). Catalysed by UDP-glucose 4-epimerase: gale (133462655).

Further reactions:
* D-Galactose <=> Galactitol. D-Galactose + NADH + H+ <=> Galactitol + NAD+ (R01093, EC 1.1.1.21). Catalysed by aldehyde reductase: 133424065.
* D-Tagatose 6-phosphate <=> D-Tagatose 1,6-bisphosphate. D-Tagatose 6-phosphate + ATP <=> D-Tagatose 1,6-bisphosphate + ADP (R03236, EC 2.7.1.11). Catalysed by 6-phosphofructokinase 1: pfkpa (133423589), pfkla (133446007), pfkmb (133448745), 133452554, 133457231.
* D-Tagatose 6-phosphate <=> D-Tagatose 1,6-bisphosphate. CTP + D-Tagatose 6-phosphate <=> CDP + D-Tagatose 1,6-bisphosphate (R03237, EC 2.7.1.11). Catalysed by 6-phosphofructokinase 1: pfkpa, pfkla, pfkmb, 133452554, 133457231.
* D-Tagatose 6-phosphate <=> D-Tagatose 1,6-bisphosphate. UTP + D-Tagatose 6-phosphate <=> UDP + D-Tagatose 1,6-bisphosphate (R03238, EC 2.7.1.11). Catalysed by 6-phosphofructokinase 1: pfkpa, pfkla, pfkmb, 133452554, 133457231.
* D-Tagatose 6-phosphate <=> D-Tagatose 1,6-bisphosphate. ITP + D-Tagatose 6-phosphate <=> IDP + D-Tagatose 1,6-bisphosphate (R03239, EC 2.7.1.11). Catalysed by 6-phosphofructokinase 1: pfkpa, pfkla, pfkmb, 133452554, 133457231.
* D-Galactose <=> Galactitol. D-Galactose + NADPH + H+ <=> Galactitol + NADP+ (R01095, EC 1.1.1.21). Catalysed by aldehyde reductase: 133424065.
* UDP-alpha-D-galactose => Lactose. UDP-alpha-D-galactose + D-Glucose <=> UDP + Lactose (R00503, EC 2.4.1.22). Catalysed by beta-1,4-galactosyltransferase 1: 133423305, b4galt1l (133446707); beta-1,4-galactosyltransferase 2: b4galt2 (133452842).
* Lactose => alpha-D-Glucose + D-Galactose. Lactose + H2O <=> alpha-D-Glucose + D-Galactose (R01678, EC 3.2.1.108, 3.2.1.23). Catalysed by lactase-phlorizin hydrolase: 133446121; beta-galactosidase: glb1 (133435280).
* alpha-D-Glucose <=> alpha-D-Glucose 6-phosphate. ATP + alpha-D-Glucose <=> ADP + alpha-D-Glucose 6-phosphate (R01786, EC 2.7.1.1, 2.7.1.2). Catalysed by hexokinase: 133448757, hk2 (133451374), 133460046, 133463200, 133463209; glucokinase: gck (133450701).
* alpha-D-Glucose 6-phosphate <=> alpha-D-Glucose. alpha-D-Glucose 6-phosphate + H2O <=> alpha-D-Glucose + Orthophosphate (R01788, EC 3.1.3.9). Catalysed by glucose-6-phosphatase: g6pc1a.1 (133418878), g6pc3 (133419234), g6pc1a.2 (133419245), 133446452.
* alpha-D-Galactosyl-(1->3)-1D-myo-inositol <=> D-Galactose + myo-Inositol. alpha-D-Galactosyl-(1->3)-1D-myo-inositol + H2O <=> myo-Inositol + D-Galactose (R01194, EC 3.2.1.22). Catalysed by alpha-galactosidase: gla (133447185).
* Raffinose => Sucrose. Raffinose + H2O <=> D-Galactose + Sucrose (R01103, EC 3.2.1.22). Catalysed by alpha-galactosidase: gla.
* Sucrose => D-Glucose + D-Fructose. Sucrose + H2O <=> D-Fructose + D-Glucose (R00801, EC 3.2.1.20). Catalysed by maltase-glucoamylase: si (133441634); lysosomal alpha-glucosidase: gaa (133422300), gaa2 (133442302); neutral alpha-glucosidase C: ganc (133462514).
* Melibiose => D-Galactose + D-Glucose. Melibiose + H2O <=> D-Galactose + D-Glucose (R01101, EC 3.2.1.22). Catalysed by alpha-galactosidase: gla.
* Stachyose => D-Galactose + Raffinose. Stachyose + H2O <=> Raffinose + D-Galactose (R03634, EC 3.2.1.22). Catalysed by alpha-galactosidase: gla.
* D-Gal alpha 1->6D-Gal alpha 1->6D-Glucose => Melibiose + D-Galactose. D-Gal alpha 1->6D-Gal alpha 1->6D-Glucose + H2O <=> D-Galactose + Melibiose (R05549, EC 3.2.1.22). Catalysed by alpha-galactosidase: gla.
* D-Glucose 1-phosphate <=> UDP-glucose. UTP + D-Glucose 1-phosphate <=> Diphosphate + UDP-glucose (R00289, EC 2.7.7.9). Catalysed by UTP--glucose-1-phosphate uridylyltransferase: 133450246, ugp2b (133463894).
* D-Glucose 1-phosphate <=> alpha-D-Glucose 6-phosphate (R00959, EC 5.4.2.2). Catalysed by phosphoglucomutase: 133453088, pgm1 (133458614); phosphoglucomutase / phosphopentomutase: pgm2 (133421531).
* 3-beta-D-Galactosyl-sn-glycerol <=> Glycerol + D-Galactose. 3-beta-D-Galactosyl-sn-glycerol + H2O <=> D-Galactose + Glycerol (R01104, EC 3.2.1.22). Catalysed by alpha-galactosidase: gla.
* Epimelibiose <=> D-Mannose + D-Galactose. Epimelibiose + H2O <=> D-Mannose + D-Galactose (R01329, EC 3.2.1.22). Catalysed by alpha-galactosidase: gla.
* Melibiitol <=> D-Sorbitol + D-Galactose. Melibiitol + H2O <=> D-Sorbitol + D-Galactose (R02926, EC 3.2.1.22). Catalysed by alpha-galactosidase: gla.

The pathway described above: Galactose metabolism - Cololabis saira (Pacific saury)
KEGG pathway csai00052
Class: Metabolism > Carbohydrate metabolism

Modules complete in this genome:
* Galactose degradation, Leloir pathway, galactose => alpha-D-glucose-1P (M00632)
* UDP-Gal biosynthesis, Gal => UDP-Gal (M00554)
